KBase model GCF_001022135.1: Arginine and proline metabolism
Organism: Phytobacter ursingii
29 reactions and 30 genes.
The model file names no subsystems; reactions are grouped by the subsystem or pathway that their identifiers have in BiGG, VMH, KEGG or MetaCyc, so a group may be only a fragment of its pathway.

1. Spermidine acetyltransferase (N8), EC 2.3.1.57
   Acetyl-CoA + Spermidine => CoA + H+ + N8-Acetylspermidine  (cytosol)
   Genes: AB182_RS11380

2. Proline dehydrogenase, EC 1.5.99.8
   FAD + L-Proline <=> FADH2 + 1-Pyrroline-5-carboxylate  (cytosol)
   Genes: AB182_RS15985

3. L-Proline:NADP+ 5-oxidoreductase, EC 1.5.1.2
   NADP + L-Proline <=> NADPH + 2 H+ + 1-Pyrroline-5-carboxylate  (cytosol)
   Genes: AB182_RS20030

4. L-Proline:NAD+ 5-oxidoreductase, EC 1.5.1.2
   NAD + L-Proline <=> NADH + 2 H+ + 1-Pyrroline-5-carboxylate  (cytosol)
   Genes: AB182_RS20030

5. 4-Guanidinobutanamide amidohydrolase, EC 3.5.1.4
   H2O + 4-Guanidinobutanamide => NH3 + 4-Guanidinobutanoate  (cytosol)
   Genes: AB182_RS20490

6. L-arginine carboxy-lyase (agmatine-forming), EC 4.1.1.19
   L-Arginine + H+ => CO2 + Agmatine  (cytosol)
   Genes: AB182_RS03690

7. Agmatine amidinohydrolase, EC 3.5.3.11
   H2O + Agmatine => Urea + Putrescine  (cytosol)
   Genes: AB182_RS03695

8. putrescine:2-oxoglutarate aminotransferase, EC 2.6.1.29, 2.6.1.82
   2-Oxoglutarate + Putrescine <=> L-Glutamate + 4-Aminobutanal  (cytosol)
   Genes: AB182_RS28925

9. N2-succinyl-L-ornithine:2-oxoglutarate 5-aminotransferase, EC 2.6.1.13, 2.6.1.81
   2-Oxoglutarate + N2-Succinyl-L-ornithine <=> L-Glutamate + N-Succinyl-L-glutamate 5-semialdehyde  (cytosol)
   Genes: AB182_RS10090

10. ATP:L-glutamate 5-phosphotransferase, EC 2.7.2.11
   ATP + L-Glutamate <=> ADP + L-Glutamyl 5-phosphate  (cytosol)
   Genes: AB182_RS15765 and AB182_RS20400

11. L-glutamate-5-semialdehyde:NADP+ 5-oxidoreductase (phosphorylating), EC 1.2.1.41
   NADPH + H+ + L-Glutamyl 5-phosphate => NADP + Phosphate + L-Glutamate5-semialdehyde  (cytosol)
   Genes: AB182_RS20395

12. L-glutamate 5-semialdehyde dehydratase (spontaneous)
   L-Glutamate5-semialdehyde => H2O + H+ + 1-Pyrroline-5-carboxylate  (cytosol)

13. L-Glutamate 5-semialdehyde:NAD+ oxidoreductase, EC 1.2.1.88, 1.5.1.12
   H2O + NAD + L-Glutamate5-semialdehyde => NADH + L-Glutamate + 2 H+  (cytosol)
   Genes: AB182_RS15985

14. Acetyl-CoA:L-glutamate N-acetyltransferase, EC 2.3.1.1
   Acetyl-CoA + L-Glutamate => CoA + H+ + N-Acetyl-L-glutamate  (cytosol)
   Genes: AB182_RS04360

15. N2-Acetyl-L-ornithine:2-oxoglutarate aminotransferase, EC 2.6.1.11
   2-Oxoglutarate + N-Acetylornithine <=> L-Glutamate + 2-Acetamido-5-oxopentanoate  (cytosol)
   Genes: AB182_RS27545

16. N-succinyl-L-glutamate amidohydrolase, EC 3.5.1.96
   H2O + N-Succinyl-L-glutamate <=> L-Glutamate + Succinate  (cytosol)
   Genes: AB182_RS10110

17. L-Ornithine:2-oxo-acid aminotransferase, EC 2.6.1.13
   L-Glutamate + L-Glutamate5-semialdehyde => 2-Oxoglutarate + Ornithine  (cytosol)

18. L-ornithine carboxy-lyase (putrescine-forming), EC 4.1.1.17
   Ornithine + H+ => CO2 + Putrescine  (cytosol)
   Genes: AB182_RS03445

19. N2-Acetyl-L-ornithine amidohydrolase, EC 3.5.1.14, 3.5.1.16
   H2O + N-Acetylornithine <=> Acetate + Ornithine  (cytosol)
   Genes: AB182_RS14010 and AB182_RS24435

20. Carbamoyl-phosphate:L-ornithine carbamoyltransferase, EC 2.1.3.3
   Ornithine + Carbamoylphosphate => Phosphate + H+ + Citrulline  (cytosol)
   Genes: AB182_RS22370

21. N-succinyl-L-glutamate 5-semialdehyde:NAD+ oxidoreductase, EC 1.2.1.-, 1.2.1.71
   H2O + NAD + N-Succinyl-L-glutamate 5-semialdehyde => NADH + 2 H+ + N-Succinyl-L-glutamate  (cytosol)
   Genes: AB182_RS10100

22. 4-Aminobutyraldehyde:NAD+ oxidoreductase, EC 1.2.1.3
   H2O + NADP + 4-Aminobutanal => NADPH + 2 H+ + GABA  (cytosol)
   Genes: AB182_RS00860 and AB182_RS14880 and AB182_RS11760

23. 4-aminobutanal:NAD+ 1-oxidoreductase, EC 1.2.1.-, 1.2.1.19, 1.2.1.3
   H2O + NAD + 4-Aminobutanal => NADH + 2 H+ + GABA  (cytosol)
   Genes: (AB182_RS00860 and AB182_RS14880 and AB182_RS11760) or AB182_RS12545

24. Agmatine iminohydrolase, EC 3.5.3.12
   H2O + Agmatine => NH3 + N-Carbamoylputrescine  (cytosol)
   Genes: AB182_RS26730

25. succinyl-CoA:L-arginine N2-succinyltransferase, EC 2.3.1.109
   L-Arginine + Succinyl-CoA => CoA + H+ + N2-Succinyl-L-arginine  (cytosol)
   Genes: AB182_RS10095

26. N2-succinyl-L-arginine iminohydrolase (decarboxylating), EC 2.6.1.69, 3.5.3.23
   2 H2O + 2 H+ + N2-Succinyl-L-arginine => CO2 + 2 NH3 + N2-Succinyl-L-ornithine  (cytosol)
   Genes: AB182_RS10105

27. trans-4-Hydroxy-L-proline:(acceptor) oxidoreductase, EC 1.5.-.-
   FAD + trans-4-Hydroxy-L-proline <=> FADH2 + 3-Hydroxy-L-1-pyrroline-5-carboxylate  (cytosol)
   Genes: AB182_RS15985

28. N-acetyl-L-glutamate-5-semialdehyde:NADP+ 5-oxidoreductase (phosphrylating), EC 1.2.1.38
   NADPH + H+ + n-acetylglutamyl-phosphate => NADP + Phosphate + 2-Acetamido-5-oxopentanoate  (cytosol)
   Genes: AB182_RS10800

29. Urea-1-carboxylate amidohydrolase, EC 3.5.1.54
   H2O + 3 H+ + Allophanate => 2 CO2 + 2 NH3  (cytosol)
   Genes: AB182_RS16940 or (AB182_RS17645 and AB182_RS17640)

Genes: AB182_RS10090, AB182_RS15765, AB182_RS20400, AB182_RS04360, AB182_RS03445, AB182_RS11380, AB182_RS15985, AB182_RS27545, AB182_RS20490, AB182_RS28925, AB182_RS03690, AB182_RS10095, AB182_RS20030, AB182_RS10100, AB182_RS14010, AB182_RS24435, AB182_RS03695, AB182_RS10110, AB182_RS00860, AB182_RS14880, AB182_RS11760, AB182_RS12545, AB182_RS10105, AB182_RS20395, AB182_RS10800, AB182_RS16940, AB182_RS17645, AB182_RS17640, AB182_RS26730, AB182_RS22370